FMN biosynthesis in Escherichia coli O127:H6 str. E2348/69

Class: Cofactor biosynthesis. Proteins placed by automatic annotation (unreviewed entries).

Sub-pathway: FMN from riboflavin (ATP route)
Step 1 of 1: riboflavin kinase (EC 2.7.1.26); FAD synthase (EC 2.7.7.2). Genes: ribF (E2348C_0025, B7UI70)
  riboflavin + ATP = FMN + ADP + H(+) [RHEA:14357]
  FMN + ATP + H(+) = FAD + diphosphate [RHEA:17237]
